Thhalv10004985m.g targets
Eutrema salsugineum, PlantRegMap

Method: promoter scan with the factor's binding motif, no further support

Genes with the motif in their promoter (912):
Thhalv10000009m.g, Thhalv10000057m.g, Thhalv10000075m.g, Thhalv10000083m.g, Thhalv10000112m.g, Thhalv10000169m.g, Thhalv10000202m.g, Thhalv10000227m.g, Thhalv10000237m.g, Thhalv10000239m.g, Thhalv10000257m.g, Thhalv10000330m.g, Thhalv10000431m.g, Thhalv10000447m.g, Thhalv10000500m.g, Thhalv10000534m.g, Thhalv10000558m.g, Thhalv10000559m.g, Thhalv10000568m.g, Thhalv10000570m.g, Thhalv10000573m.g, Thhalv10000670m.g, Thhalv10000673m.g, Thhalv10000678m.g, Thhalv10000680m.g,
Thhalv10000684m.g, Thhalv10000686m.g, Thhalv10000688m.g, Thhalv10000725m.g, Thhalv10000728m.g, Thhalv10000730m.g, Thhalv10000748m.g, Thhalv10000786m.g, Thhalv10000790m.g, Thhalv10000793m.g, Thhalv10000795m.g, Thhalv10000819m.g, Thhalv10000828m.g, Thhalv10000836m.g, Thhalv10000837m.g, Thhalv10000935m.g, Thhalv10000967m.g, Thhalv10001098m.g, Thhalv10001110m.g, Thhalv10001132m.g, Thhalv10001159m.g, Thhalv10001283m.g, Thhalv10001286m.g, Thhalv10001324m.g, Thhalv10001413m.g,
Thhalv10001457m.g, Thhalv10001551m.g, Thhalv10001598m.g, Thhalv10001723m.g, Thhalv10001777m.g, Thhalv10001790m.g, Thhalv10001792m.g, Thhalv10001802m.g, Thhalv10001809m.g, Thhalv10001825m.g, Thhalv10001849m.g, Thhalv10001856m.g, Thhalv10001875m.g, Thhalv10001887m.g, Thhalv10001955m.g, Thhalv10001970m.g, Thhalv10001971m.g, Thhalv10002025m.g, Thhalv10002064m.g, Thhalv10002092m.g, Thhalv10002122m.g, Thhalv10002173m.g, Thhalv10002189m.g, Thhalv10002193m.g, Thhalv10002199m.g,
Thhalv10002232m.g, Thhalv10002256m.g, Thhalv10002279m.g, Thhalv10002285m.g, Thhalv10002293m.g, Thhalv10002332m.g, Thhalv10002397m.g, Thhalv10002407m.g, Thhalv10002434m.g, Thhalv10002459m.g, Thhalv10002461m.g, Thhalv10002477m.g, Thhalv10002491m.g, Thhalv10002533m.g, Thhalv10002593m.g, Thhalv10002599m.g, Thhalv10002749m.g, Thhalv10002771m.g, Thhalv10002778m.g, Thhalv10002819m.g, Thhalv10002826m.g, Thhalv10002828m.g, Thhalv10002878m.g, Thhalv10002892m.g, Thhalv10002902m.g,
Thhalv10002923m.g, Thhalv10002948m.g, Thhalv10002988m.g, Thhalv10002995m.g, Thhalv10003043m.g, Thhalv10003081m.g, Thhalv10003107m.g, Thhalv10003121m.g, Thhalv10003130m.g, Thhalv10003204m.g, Thhalv10003332m.g, Thhalv10003360m.g, Thhalv10003377m.g, Thhalv10003389m.g, Thhalv10003423m.g, Thhalv10003431m.g, Thhalv10003449m.g, Thhalv10003495m.g, Thhalv10003520m.g, Thhalv10003552m.g, Thhalv10003587m.g, Thhalv10003595m.g, Thhalv10003609m.g, Thhalv10003617m.g, Thhalv10003623m.g,
Thhalv10003629m.g, Thhalv10003682m.g, Thhalv10003716m.g, Thhalv10003732m.g, Thhalv10003756m.g, Thhalv10003778m.g, Thhalv10003900m.g, Thhalv10003948m.g, Thhalv10003952m.g, Thhalv10004002m.g, Thhalv10004067m.g, Thhalv10004168m.g, Thhalv10004209m.g, Thhalv10004341m.g, Thhalv10004346m.g, Thhalv10004369m.g, Thhalv10004409m.g, Thhalv10004426m.g, Thhalv10004502m.g, Thhalv10004539m.g, Thhalv10004561m.g, Thhalv10004564m.g, Thhalv10004631m.g, Thhalv10004670m.g, Thhalv10004705m.g,
Thhalv10004730m.g, Thhalv10004791m.g, Thhalv10004874m.g, Thhalv10004879m.g, Thhalv10004902m.g, Thhalv10004927m.g, Thhalv10004944m.g, Thhalv10004981m.g, Thhalv10004987m.g, Thhalv10005016m.g, Thhalv10005034m.g, Thhalv10005035m.g, Thhalv10005154m.g, Thhalv10005170m.g, Thhalv10005174m.g, Thhalv10005175m.g, Thhalv10005235m.g, Thhalv10005240m.g, Thhalv10005258m.g, Thhalv10005279m.g, Thhalv10005286m.g, Thhalv10005293m.g, Thhalv10005368m.g, Thhalv10005396m.g, Thhalv10005426m.g,
Thhalv10005436m.g, Thhalv10005461m.g, Thhalv10005535m.g, Thhalv10005582m.g, Thhalv10005623m.g, Thhalv10005668m.g, Thhalv10005804m.g, Thhalv10005810m.g, Thhalv10005828m.g, Thhalv10005960m.g, Thhalv10005979m.g, Thhalv10005991m.g, Thhalv10006072m.g, Thhalv10006087m.g, Thhalv10006088m.g, Thhalv10006149m.g, Thhalv10006200m.g, Thhalv10006276m.g, Thhalv10006281m.g, Thhalv10006319m.g, Thhalv10006362m.g, Thhalv10006422m.g, Thhalv10006479m.g, Thhalv10006483m.g, Thhalv10006487m.g,
Thhalv10006492m.g, Thhalv10006523m.g, Thhalv10006554m.g, Thhalv10006579m.g, Thhalv10006588m.g, Thhalv10006630m.g, Thhalv10006642m.g, Thhalv10006653m.g, Thhalv10006665m.g, Thhalv10006694m.g, Thhalv10006716m.g, Thhalv10006736m.g, Thhalv10006738m.g, Thhalv10006776m.g, Thhalv10006798m.g, Thhalv10006808m.g, Thhalv10006826m.g, Thhalv10006869m.g, Thhalv10006905m.g, Thhalv10006969m.g, Thhalv10006994m.g, Thhalv10006998m.g, Thhalv10007056m.g, Thhalv10007063m.g, Thhalv10007118m.g,
Thhalv10007134m.g, Thhalv10007172m.g, Thhalv10007186m.g, Thhalv10007194m.g, Thhalv10007278m.g, Thhalv10007283m.g, Thhalv10007287m.g, Thhalv10007293m.g, Thhalv10007296m.g, Thhalv10007298m.g, Thhalv10007349m.g, Thhalv10007356m.g, Thhalv10007364m.g, Thhalv10007501m.g, Thhalv10007517m.g, Thhalv10007548m.g, Thhalv10007573m.g, Thhalv10007602m.g, Thhalv10007616m.g, Thhalv10007619m.g, Thhalv10007648m.g, Thhalv10007745m.g, Thhalv10007757m.g, Thhalv10007792m.g, Thhalv10007819m.g,
Thhalv10007899m.g, Thhalv10007946m.g, Thhalv10007955m.g, Thhalv10007969m.g, Thhalv10008078m.g, Thhalv10008099m.g, Thhalv10008114m.g, Thhalv10008116m.g, Thhalv10008145m.g, Thhalv10008201m.g, Thhalv10008273m.g, Thhalv10008312m.g, Thhalv10008335m.g, Thhalv10008381m.g, Thhalv10008406m.g, Thhalv10008444m.g, Thhalv10008448m.g, Thhalv10008595m.g, Thhalv10008627m.g, Thhalv10008668m.g, Thhalv10008690m.g, Thhalv10008694m.g, Thhalv10008700m.g, Thhalv10008707m.g, Thhalv10008745m.g,
Thhalv10008752m.g, Thhalv10008759m.g, Thhalv10008785m.g, Thhalv10008838m.g, Thhalv10008923m.g, Thhalv10008936m.g, Thhalv10008957m.g, Thhalv10008991m.g, Thhalv10008997m.g, Thhalv10009015m.g, Thhalv10009040m.g, Thhalv10009065m.g, Thhalv10009132m.g, Thhalv10009224m.g, Thhalv10009286m.g, Thhalv10009296m.g, Thhalv10009302m.g, Thhalv10009320m.g, Thhalv10009324m.g, Thhalv10009399m.g, Thhalv10009403m.g, Thhalv10009408m.g, Thhalv10009435m.g, Thhalv10009440m.g, Thhalv10009515m.g,
Thhalv10009529m.g, Thhalv10009536m.g, Thhalv10009594m.g, Thhalv10009596m.g, Thhalv10009621m.g, Thhalv10009657m.g, Thhalv10009723m.g, Thhalv10009763m.g, Thhalv10009769m.g, Thhalv10009778m.g, Thhalv10009815m.g, Thhalv10009828m.g, Thhalv10009838m.g, Thhalv10009902m.g, Thhalv10009912m.g, Thhalv10009924m.g, Thhalv10009930m.g, Thhalv10009938m.g, Thhalv10009955m.g, Thhalv10009966m.g, Thhalv10009992m.g, Thhalv10010099m.g, Thhalv10010102m.g, Thhalv10010134m.g, Thhalv10010198m.g,
Thhalv10010213m.g, Thhalv10010221m.g, Thhalv10010245m.g, Thhalv10010305m.g, Thhalv10010315m.g, Thhalv10010408m.g, Thhalv10010589m.g, Thhalv10010616m.g, Thhalv10010632m.g, Thhalv10010675m.g, Thhalv10010679m.g, Thhalv10010801m.g, Thhalv10010890m.g, Thhalv10010910m.g, Thhalv10010914m.g, Thhalv10010924m.g, Thhalv10010928m.g, Thhalv10010930m.g, Thhalv10010994m.g, Thhalv10011028m.g, Thhalv10011051m.g, Thhalv10011083m.g, Thhalv10011143m.g, Thhalv10011192m.g, Thhalv10011230m.g,
Thhalv10011252m.g, Thhalv10011254m.g, Thhalv10011323m.g, Thhalv10011333m.g, Thhalv10011335m.g, Thhalv10011343m.g, Thhalv10011363m.g, Thhalv10011366m.g, Thhalv10011411m.g, Thhalv10011479m.g, Thhalv10011480m.g, Thhalv10011482m.g, Thhalv10011495m.g, Thhalv10011512m.g, Thhalv10011530m.g, Thhalv10011531m.g, Thhalv10011551m.g, Thhalv10011556m.g, Thhalv10011583m.g, Thhalv10011597m.g, Thhalv10011634m.g, Thhalv10011668m.g, Thhalv10011711m.g, Thhalv10011720m.g, Thhalv10011735m.g,
Thhalv10011754m.g, Thhalv10011762m.g, Thhalv10011787m.g, Thhalv10011800m.g, Thhalv10011806m.g, Thhalv10011812m.g, Thhalv10011854m.g, Thhalv10011914m.g, Thhalv10011937m.g, Thhalv10011966m.g, Thhalv10011975m.g, Thhalv10011990m.g, Thhalv10011997m.g, Thhalv10012009m.g, Thhalv10012032m.g, Thhalv10012033m.g, Thhalv10012048m.g, Thhalv10012053m.g, Thhalv10012140m.g, Thhalv10012187m.g, Thhalv10012199m.g, Thhalv10012218m.g, Thhalv10012229m.g, Thhalv10012239m.g, Thhalv10012298m.g,
Thhalv10012306m.g, Thhalv10012317m.g, Thhalv10012329m.g, Thhalv10012368m.g, Thhalv10012396m.g, Thhalv10012400m.g, Thhalv10012491m.g, Thhalv10012522m.g, Thhalv10012634m.g, Thhalv10012635m.g, Thhalv10012642m.g, Thhalv10012736m.g, Thhalv10012889m.g, Thhalv10012951m.g, Thhalv10012958m.g, Thhalv10013019m.g, Thhalv10013035m.g, Thhalv10013067m.g, Thhalv10013076m.g, Thhalv10013154m.g, Thhalv10013186m.g, Thhalv10013189m.g, Thhalv10013211m.g, Thhalv10013240m.g, Thhalv10013289m.g,
Thhalv10013367m.g, Thhalv10013383m.g, Thhalv10013420m.g, Thhalv10013477m.g, Thhalv10013484m.g, Thhalv10013500m.g, Thhalv10013571m.g, Thhalv10013592m.g, Thhalv10013609m.g, Thhalv10013614m.g, Thhalv10013620m.g, Thhalv10013634m.g, Thhalv10013664m.g, Thhalv10013686m.g, Thhalv10013823m.g, Thhalv10013871m.g, Thhalv10013915m.g, Thhalv10013937m.g, Thhalv10013988m.g, Thhalv10014008m.g, Thhalv10014064m.g, Thhalv10014069m.g, Thhalv10014095m.g, Thhalv10014099m.g, Thhalv10014149m.g,
Thhalv10014154m.g, Thhalv10014216m.g, Thhalv10014227m.g, Thhalv10014289m.g, Thhalv10014337m.g, Thhalv10014379m.g, Thhalv10014438m.g, Thhalv10014489m.g, Thhalv10014522m.g, Thhalv10014584m.g, Thhalv10014647m.g, Thhalv10014805m.g, Thhalv10014851m.g, Thhalv10014864m.g, Thhalv10014882m.g, Thhalv10014899m.g, Thhalv10014948m.g, Thhalv10014988m.g, Thhalv10015085m.g, Thhalv10015138m.g, Thhalv10015230m.g, Thhalv10015252m.g, Thhalv10015280m.g, Thhalv10015286m.g, Thhalv10015323m.g,
Thhalv10015353m.g, Thhalv10015367m.g, Thhalv10015376m.g, Thhalv10015413m.g, Thhalv10015432m.g, Thhalv10015444m.g, Thhalv10015461m.g, Thhalv10015488m.g, Thhalv10015497m.g, Thhalv10015502m.g, Thhalv10015503m.g, Thhalv10015529m.g, Thhalv10015533m.g, Thhalv10015536m.g, Thhalv10015544m.g, Thhalv10015594m.g, Thhalv10015608m.g, Thhalv10015621m.g, Thhalv10015632m.g, Thhalv10015674m.g, Thhalv10015676m.g, Thhalv10015731m.g, Thhalv10015739m.g, Thhalv10015763m.g, Thhalv10015792m.g,
Thhalv10015802m.g, Thhalv10015851m.g, Thhalv10015882m.g, Thhalv10015988m.g, Thhalv10016020m.g, Thhalv10016073m.g, Thhalv10016094m.g, Thhalv10016112m.g, Thhalv10016160m.g, Thhalv10016173m.g, Thhalv10016183m.g, Thhalv10016205m.g, Thhalv10016218m.g, Thhalv10016251m.g, Thhalv10016260m.g, Thhalv10016471m.g, Thhalv10016478m.g, Thhalv10016481m.g, Thhalv10016499m.g, Thhalv10016518m.g, Thhalv10016538m.g, Thhalv10016664m.g, Thhalv10016782m.g, Thhalv10016827m.g, Thhalv10016968m.g,
Thhalv10016970m.g, Thhalv10016975m.g, Thhalv10017019m.g, Thhalv10017056m.g, Thhalv10017084m.g, Thhalv10017144m.g, Thhalv10017233m.g, Thhalv10017318m.g, Thhalv10017367m.g, Thhalv10017514m.g, Thhalv10017523m.g, Thhalv10017525m.g, Thhalv10017570m.g, Thhalv10017579m.g, Thhalv10017598m.g, Thhalv10017606m.g, Thhalv10017627m.g, Thhalv10017677m.g, Thhalv10017689m.g, Thhalv10017700m.g, Thhalv10017726m.g, Thhalv10017733m.g, Thhalv10017763m.g, Thhalv10017812m.g, Thhalv10017855m.g,
Thhalv10017880m.g, Thhalv10017881m.g, Thhalv10017889m.g, Thhalv10017924m.g, Thhalv10017950m.g, Thhalv10017976m.g, Thhalv10017988m.g, Thhalv10018010m.g, Thhalv10018033m.g, Thhalv10018047m.g, Thhalv10018050m.g, Thhalv10018057m.g, Thhalv10018059m.g, Thhalv10018093m.g, Thhalv10018104m.g, Thhalv10018107m.g, Thhalv10018116m.g, Thhalv10018183m.g, Thhalv10018267m.g, Thhalv10018285m.g, Thhalv10018347m.g, Thhalv10018389m.g, Thhalv10018418m.g, Thhalv10018456m.g, Thhalv10018469m.g,
Thhalv10018512m.g, Thhalv10018564m.g, Thhalv10018568m.g, Thhalv10018583m.g, Thhalv10018586m.g, Thhalv10018617m.g, Thhalv10018652m.g, Thhalv10018702m.g, Thhalv10018727m.g, Thhalv10018745m.g, Thhalv10018785m.g, Thhalv10018796m.g, Thhalv10018876m.g, Thhalv10018961m.g, Thhalv10018969m.g, Thhalv10019020m.g, Thhalv10019150m.g, Thhalv10019239m.g, Thhalv10019268m.g, Thhalv10019318m.g, Thhalv10019325m.g, Thhalv10019334m.g, Thhalv10019386m.g, Thhalv10019440m.g, Thhalv10019455m.g,
Thhalv10019462m.g, Thhalv10019473m.g, Thhalv10019520m.g, Thhalv10019566m.g, Thhalv10019622m.g, Thhalv10019628m.g, Thhalv10019710m.g, Thhalv10019712m.g, Thhalv10019718m.g, Thhalv10019779m.g, Thhalv10019781m.g, Thhalv10019822m.g, Thhalv10019824m.g, Thhalv10019829m.g, Thhalv10019831m.g, Thhalv10019854m.g, Thhalv10019861m.g, Thhalv10019864m.g, Thhalv10019896m.g, Thhalv10019917m.g, Thhalv10019931m.g, Thhalv10019994m.g, Thhalv10020134m.g, Thhalv10020198m.g, Thhalv10020200m.g,
Thhalv10020240m.g, Thhalv10020256m.g, Thhalv10020265m.g, Thhalv10020287m.g, Thhalv10020316m.g, Thhalv10020324m.g, Thhalv10020379m.g, Thhalv10020428m.g, Thhalv10020429m.g, Thhalv10020503m.g, Thhalv10020562m.g, Thhalv10020676m.g, Thhalv10020680m.g, Thhalv10020707m.g, Thhalv10020736m.g, Thhalv10020846m.g, Thhalv10020849m.g, Thhalv10020860m.g, Thhalv10020885m.g, Thhalv10020897m.g, Thhalv10020905m.g, Thhalv10020955m.g, Thhalv10021033m.g, Thhalv10021039m.g, Thhalv10021050m.g,
Thhalv10021056m.g, Thhalv10021067m.g, Thhalv10021098m.g, Thhalv10021118m.g, Thhalv10021125m.g, Thhalv10021129m.g, Thhalv10021266m.g, Thhalv10021284m.g, Thhalv10021327m.g, Thhalv10021361m.g, Thhalv10021426m.g, Thhalv10021449m.g, Thhalv10021500m.g, Thhalv10021565m.g, Thhalv10021623m.g, Thhalv10021732m.g, Thhalv10021734m.g, Thhalv10021781m.g, Thhalv10021788m.g, Thhalv10021809m.g, Thhalv10021838m.g, Thhalv10021852m.g, Thhalv10021877m.g, Thhalv10021884m.g, Thhalv10021920m.g,
Thhalv10021944m.g, Thhalv10021953m.g, Thhalv10021961m.g, Thhalv10021988m.g, Thhalv10022011m.g, Thhalv10022075m.g, Thhalv10022098m.g, Thhalv10022126m.g, Thhalv10022137m.g, Thhalv10022151m.g, Thhalv10022163m.g, Thhalv10022165m.g, Thhalv10022181m.g, Thhalv10022183m.g, Thhalv10022208m.g, Thhalv10022243m.g, Thhalv10022280m.g, Thhalv10022314m.g, Thhalv10022396m.g, Thhalv10022420m.g, Thhalv10022428m.g, Thhalv10022443m.g, Thhalv10022455m.g, Thhalv10022457m.g, Thhalv10022476m.g,
Thhalv10022596m.g, Thhalv10022606m.g, Thhalv10022625m.g, Thhalv10022630m.g, Thhalv10022659m.g, Thhalv10022661m.g, Thhalv10022679m.g, Thhalv10022726m.g, Thhalv10022773m.g, Thhalv10022792m.g, Thhalv10022813m.g, Thhalv10022817m.g, Thhalv10022826m.g, Thhalv10022834m.g, Thhalv10022860m.g, Thhalv10022871m.g, Thhalv10022878m.g, Thhalv10022905m.g, Thhalv10022978m.g, Thhalv10022979m.g, Thhalv10023052m.g, Thhalv10023070m.g, Thhalv10023076m.g, Thhalv10023140m.g, Thhalv10023149m.g,
Thhalv10023171m.g, Thhalv10023229m.g, Thhalv10023243m.g, Thhalv10023250m.g, Thhalv10023251m.g, Thhalv10023261m.g, Thhalv10023265m.g, Thhalv10023299m.g, Thhalv10023338m.g, Thhalv10023416m.g, Thhalv10023497m.g, Thhalv10023507m.g, Thhalv10023586m.g, Thhalv10023628m.g, Thhalv10023646m.g, Thhalv10023654m.g, Thhalv10023699m.g, Thhalv10023781m.g, Thhalv10023808m.g, Thhalv10023887m.g, Thhalv10023900m.g, Thhalv10023908m.g, Thhalv10023943m.g, Thhalv10023949m.g, Thhalv10023960m.g,
Thhalv10023973m.g, Thhalv10023995m.g, Thhalv10024062m.g, Thhalv10024093m.g, Thhalv10024102m.g, Thhalv10024110m.g, Thhalv10024169m.g, Thhalv10024174m.g, Thhalv10024183m.g, Thhalv10024190m.g, Thhalv10024235m.g, Thhalv10024252m.g, Thhalv10024274m.g, Thhalv10024287m.g, Thhalv10024325m.g, Thhalv10024451m.g, Thhalv10024457m.g, Thhalv10024475m.g, Thhalv10024508m.g, Thhalv10024519m.g, Thhalv10024555m.g, Thhalv10024592m.g, Thhalv10024605m.g, Thhalv10024627m.g, Thhalv10024713m.g,
Thhalv10024733m.g, Thhalv10024756m.g, Thhalv10024769m.g, Thhalv10024771m.g, Thhalv10024803m.g, Thhalv10024845m.g, Thhalv10024898m.g, Thhalv10024899m.g, Thhalv10025011m.g, Thhalv10025090m.g, Thhalv10025092m.g, Thhalv10025111m.g, Thhalv10025136m.g, Thhalv10025149m.g, Thhalv10025283m.g, Thhalv10025286m.g, Thhalv10025322m.g, Thhalv10025348m.g, Thhalv10025415m.g, Thhalv10025468m.g, Thhalv10025550m.g, Thhalv10025576m.g, Thhalv10025580m.g, Thhalv10025592m.g, Thhalv10025600m.g,
Thhalv10025654m.g, Thhalv10025677m.g, Thhalv10025678m.g, Thhalv10025849m.g, Thhalv10025961m.g, Thhalv10026072m.g, Thhalv10026093m.g, Thhalv10026097m.g, Thhalv10026114m.g, Thhalv10026169m.g, Thhalv10026175m.g, Thhalv10026192m.g, Thhalv10026232m.g, Thhalv10026255m.g, Thhalv10026257m.g, Thhalv10026262m.g, Thhalv10026290m.g, Thhalv10026361m.g, Thhalv10026431m.g, Thhalv10026463m.g, Thhalv10026504m.g, Thhalv10026570m.g, Thhalv10026573m.g, Thhalv10026651m.g, Thhalv10026668m.g,
Thhalv10026677m.g, Thhalv10026728m.g, Thhalv10026762m.g, Thhalv10026811m.g, Thhalv10026827m.g, Thhalv10026834m.g, Thhalv10026900m.g, Thhalv10026923m.g, Thhalv10026942m.g, Thhalv10026952m.g, Thhalv10026972m.g, Thhalv10027050m.g, Thhalv10027071m.g, Thhalv10027076m.g, Thhalv10027092m.g, Thhalv10027115m.g, Thhalv10027116m.g, Thhalv10027192m.g, Thhalv10027213m.g, Thhalv10027267m.g, Thhalv10027339m.g, Thhalv10027392m.g, Thhalv10027401m.g, Thhalv10027414m.g, Thhalv10027426m.g,
Thhalv10027471m.g, Thhalv10027483m.g, Thhalv10027521m.g, Thhalv10027555m.g, Thhalv10027613m.g, Thhalv10027725m.g, Thhalv10027740m.g, Thhalv10027753m.g, Thhalv10027760m.g, Thhalv10027793m.g, Thhalv10027814m.g, Thhalv10027818m.g, Thhalv10027829m.g, Thhalv10027837m.g, Thhalv10027975m.g, Thhalv10028061m.g, Thhalv10028064m.g, Thhalv10028085m.g, Thhalv10028089m.g, Thhalv10028099m.g, Thhalv10028111m.g, Thhalv10028126m.g, Thhalv10028133m.g, Thhalv10028168m.g, Thhalv10028185m.g,
Thhalv10028205m.g, Thhalv10028219m.g, Thhalv10028301m.g, Thhalv10028412m.g, Thhalv10028481m.g, Thhalv10028553m.g, Thhalv10028581m.g, Thhalv10028626m.g, Thhalv10028634m.g, Thhalv10028644m.g, Thhalv10028645m.g, Thhalv10028684m.g, Thhalv10028707m.g, Thhalv10028711m.g, Thhalv10028714m.g, Thhalv10028779m.g, Thhalv10028904m.g, Thhalv10028923m.g, Thhalv10028926m.g, Thhalv10028927m.g, Thhalv10029064m.g, Thhalv10029107m.g, Thhalv10029111m.g, Thhalv10029124m.g, Thhalv10029132m.g,
Thhalv10029137m.g, Thhalv10029212m.g, Thhalv10029223m.g, Thhalv10029233m.g, Thhalv10029250m.g, Thhalv10029271m.g, Thhalv10029273m.g, Thhalv10029338m.g, Thhalv10029349m.g, Thhalv10029439m.g, Thhalv10029472m.g, Thhalv10029520m.g
